DTTP biosynthesis in Micromonospora yangpuensis

Class: Pyrimidine metabolism. Proteins placed by automatic annotation (unreviewed entries).

Member: thymidylate synthase (FAD) (EC 2.1.1.148). Genes: thyX (GA0070617_1870, A0A1C6UCH7)
  dUMP + (6R)-5,10-methylene-5,6,7,8-tetrahydrofolate + NADPH + H(+) = dTMP + (6S)-5,6,7,8-tetrahydrofolate + NADP(+) [RHEA:29043]
